Pathway: Phenylalanine metabolism - Salicibibacter halophilus
KEGG pathway sale00360
Organism: Salicibibacter halophilus (Prokaryotes > Bacteria > Bacilli > Salicibibacter)
Projected from a reference pathway through KEGG orthologs, so not all of it need apply to this organism.
Class: Metabolism > Amino acid metabolism

Reactions
2-Hydroxy-2,4-pentadienoate => 4-Hydroxy-2-oxopentanoate. 2-Hydroxy-2,4-pentadienoate + H2O <=> 4-Hydroxy-2-oxopentanoate (R02601, EC 4.2.1.80). Catalysed by 2-keto-4-pentenoate hydratase: EPH95_15030.
4-Hydroxy-2-oxopentanoate => Acetaldehyde. Acetaldehyde + Pyruvate <=> 4-Hydroxy-2-oxopentanoate (R00750, EC 4.1.3.39). Catalysed by 4-hydroxy 2-oxovalerate aldolase: dmpG (EPH95_15040).
2-(1,2-Epoxy-1,2-dihydrophenyl)acetyl-CoA <=> 2-Oxepin-2(3H)-ylideneacetyl-CoA (R09837, EC 5.3.3.18). Catalysed by 2-(1,2-epoxy-1,2-dihydrophenyl)acetyl-CoA isomerase: EPH95_03460, EPH95_11110.
3-Oxo-5,6-dehydrosuberyl-CoA => 5-Carboxy-2-pentenoyl-CoA. 3-Oxo-5,6-dehydrosuberyl-CoA + CoA <=> 5-Carboxy-2-pentenoyl-CoA + Acetyl-CoA (R09839, EC 2.3.1.223). Catalysed by 2-(1,2-epoxy-1,2-dihydrophenyl)acetyl-CoA isomerase: EPH95_03460, EPH95_11110.
(3S)-3-Hydroxyadipyl-CoA => 3-Oxoadipyl-CoA. (3S)-3-Hydroxyadipyl-CoA + NAD+ <=> 3-Oxoadipyl-CoA + NADH + H+ (R06941, EC 1.1.1.157). Catalysed by 3-hydroxybutyryl-CoA dehydrogenase: EPH95_03250, EPH95_03265, EPH95_03320, EPH95_14705.
Phenylpyruvate <=> L-Phenylalanine. L-Phenylalanine + 2-Oxoglutarate <=> Phenylpyruvate + L-Glutamate (R00694, EC 2.6.1.1, 2.6.1.9). Catalysed by aspartate aminotransferase: EPH95_01355; histidinol-phosphate aminotransferase: EPH95_01245.
D-Phenylalanine <=> Phenylpyruvate. D-Phenylalanine + 2-Oxoglutarate <=> Phenylpyruvate + D-Glutamate (R01582, EC 2.6.1.21). Catalysed by D-alanine transaminase: dat (EPH95_00570).
2-Phenylacetamide => Phenylacetic acid. 2-Phenylacetamide + H2O <=> Phenylacetic acid + Ammonia (R02540, EC 3.5.1.4). Catalysed by amidase: EPH95_13640, EPH95_15160.
